# Cytoskeleton organisation > microfilament network > actin polymerisation > actin-depolymerizing factor (ADF)

Organism: Brassica rapa
Source: MapMan bin assignment (PLAZA 5.0)

Genes assigned to this bin (19):
- BraA03t13723Z
- BraA03t14685Z
- BraA01t01639Z
- BraA10t43794Z
- BraA09t42261Z
- BraA03t10861Z
- BraA02t05753Z
- BraA03t10455Z
- BraA06t25201Z
- BraA02t06253Z
- BraA10t43078Z
- BraA03t15396Z
- BraA02t05754Z
- BraA05t20368Z
- BraA09t35724Z
- BraA08t34058Z
- BraA01t00342Z
- BraA03t10456Z
- BraA10t42306Z

Identifier: 20.2.2.8
Parent bin: Cytoskeleton organisation > microfilament network > actin polymerisation
